EMBL GEMs Nitrosomonas eutropha C91: Inorganic Ion Transport and Metabolism
Organism: Nitrosomonas eutropha C91
34 reactions and 17 genes.
The model file names no subsystems; reactions are grouped by the subsystem or pathway that their identifiers have in BiGG, VMH, KEGG or MetaCyc, so a group may be only a fragment of its pathway.

- 4 Cu+ + 4 H+ + O2 => 4 Cu2+ + 2 H2O in the periplasm. Cuprous Oxidase (Cu+1) (EC 1.16.3), encoded by WP_011633152.1.
- Cu2+ [periplasm] => Cu2+ [cytosol]. Copper transport in via permease (no H+), encoded by WP_011633582.1.
- ATP [cytosol] + Cu2+ [cytosol] + H2O [cytosol] => ADP [cytosol] + H+ [cytosol] + Phosphate [cytosol] + Cu2+ [periplasm]. Copper (Cu+2) ABC transporter (periplasm) (EC 3.6.3.4), encoded by WP_011633200.1 or WP_011633217.1.
- ATP [cytosol] + H2O [cytosol] + Hg2+ [cytosol] => ADP [cytosol] + H+ [cytosol] + Phosphate [cytosol] + Hg2+ [periplasm]. Mercury (Hg+2) ABC transporter (periplasm), encoded by WP_011633217.1.
- Hg2+ [cytosol] + H+ [periplasm] => H+ [cytosol] + Hg2+ [periplasm]. Mercury (Hg+2) transport out via proton antiport (periplasm), encoded by WP_082211271.1.
- ATP [cytosol] + H2O [cytosol] + Magnesium [periplasm] => ADP [cytosol] + H+ [cytosol] + Magnesium [cytosol] + Phosphate [cytosol]. Magnesium (Mg+2) ABC transporter (ubtake, periplasm) (EC 3.6.3.2), encoded by WP_011633602.1 or WP_011635262.1.
- ATP [cytosol] + H2O [cytosol] + Molybdate [periplasm] => ADP [cytosol] + H+ [cytosol] + Molybdate [cytosol] + Phosphate [cytosol]. Molybdate transport via ABC system (periplasm) (EC 3.6.3.29), encoded by WP_011634104.1 and WP_011634105.1 and WP_011634106.1 and WP_011634108.1.
- Sodium [cytosol] + H+ [periplasm] => H+ [cytosol] + Sodium [periplasm]. Sodium transport out via proton antiport (cytoplasm to periplasm), encoded by WP_011634060.1.
- Ammonium [periplasm] <=> Ammonium [cytosol]. Ammonia reversible transport (periplasm), spontaneous (no gene).
- H+ [periplasm] + Nitrite [periplasm] <=> H+ [cytosol] + Nitrite [cytosol]. Nitrite transport in via proton symport, reversible (periplasm), no gene assigned.
- Nitric oxide [periplasm] <=> Nitric oxide [cytosol]. NO transport (diffusion), spontaneous (no gene).
- O2 [periplasm] <=> O2 [cytosol]. O2 transport via diffusion (periplasm), spontaneous (no gene).
- H+ [periplasm] + Phosphate [periplasm] <=> H+ [cytosol] + Phosphate [cytosol]. Phosphate reversible transport via symport (periplasm), no gene assigned.
- ATP [cytosol] + H2O [cytosol] + Sulfate [periplasm] => ADP [cytosol] + H+ [cytosol] + Phosphate [cytosol] + Sulfate [cytosol]. Sulfate transport via ABC system (periplasm) (EC 3.6.3.25), encoded by WP_011634104.1 and WP_011634105.1 and WP_011634106.1 and WP_011634108.1.
- ATP [cytosol] + H2O [cytosol] + Thiosulfate [periplasm] => ADP [cytosol] + H+ [cytosol] + Phosphate [cytosol] + Thiosulfate [cytosol]. Thiosulfate transport via ABC system (periplasm) (EC 3.6.3.25), encoded by WP_011634104.1 and WP_011634105.1 and WP_011634106.1 and WP_011634108.1.
- ATP [cytosol] + Cadmium [cytosol] + H2O [cytosol] => ADP [cytosol] + H+ [cytosol] + Phosphate [cytosol] + Cadmium [periplasm]. Cadmium (Cd+2) ABC transporter (periplasm) (EC 3.6.3.46), encoded by WP_011633217.1.
- Cadmium [periplasm] => Cadmium [cytosol]. Cadmium (+2) transport in via permease (no H+), encoded by WP_011633582.1.
- Cadmium [cytosol] + H+ [periplasm] => H+ [cytosol] + Cadmium [periplasm]. Cadmium (Cd+2) transport out via proton antiport (periplasm), encoded by WP_011634359.1 or WP_082211271.1.
- ATP [cytosol] + Co2+ [cytosol] + H2O [cytosol] => ADP [cytosol] + H+ [cytosol] + Phosphate [cytosol] + Co2+ [periplasm]. Cobalt (Co+2) ABC transporter (periplasm), encoded by WP_011633217.1.
- Co2+ [periplasm] => Co2+ [cytosol]. Cobalt transport in via permease (no H+), encoded by WP_011633582.1.
- Co2+ [cytosol] + H+ [periplasm] => H+ [cytosol] + Co2+ [periplasm]. Cobalt (Co+2) transport out via proton antiport (periplasm), encoded by WP_011634359.1 or WP_082211271.1.
- Fe2+ [cytosol] + H+ [periplasm] => H+ [cytosol] + Fe2+ [periplasm]. Iron (Fe+2) transport out via proton antiport (periplasm), encoded by WP_082211271.1.
- Fe2+ [periplasm] => Fe2+ [cytosol]. Iron (+2) transport in via permease (no H+), encoded by WP_011633582.1.
- 4 Fe2+ + 4 H+ + O2 => 4 Fe3+ + 2 H2O in the periplasm. Ferroxidase (EC 1.16.3.1), encoded by WP_011633152.1.
- H+ [periplasm] + Potassium [periplasm] => H+ [cytosol] + Potassium [cytosol]. Potassium transport in via proton symport (periplasm), encoded by WP_011633640.1 or WP_011634207.1 or (WP_011634206.1 and WP_011634207.1).
- Potassium [cytosol] + H+ [periplasm] => H+ [cytosol] + Potassium [periplasm]. Potassium transport out via proton antiport (periplasm), encoded by WP_011633443.1.
- Mn2+ [cytosol] + H+ [periplasm] => H+ [cytosol] + Mn2+ [periplasm]. Manganese (Mn+2) transport out via proton antiport (periplasm), encoded by WP_011634359.1 or WP_082211271.1.
- Mn2+ [periplasm] => Mn2+ [cytosol]. Manganese transport in via permease (no H+), encoded by WP_011633582.1.
- ATP [cytosol] + H2O [cytosol] + Nickel [cytosol] => ADP [cytosol] + H+ [cytosol] + Phosphate [cytosol] + Nickel [periplasm]. Nickle (Ni+2) ABC transporter (periplasm) (EC 3.6.3.24), encoded by WP_011633217.1.
- Nickel [periplasm] => Nickel [cytosol]. Nickel (+2) transport in via permease (no H+), no gene assigned.
- Nickel [cytosol] + H+ [periplasm] => H+ [cytosol] + Nickel [periplasm]. Nickle (Ni+2) transport out via proton antiport (periplasm), encoded by WP_011634359.1 or WP_082211271.1.
- ATP [cytosol] + H2O [cytosol] + Zinc [cytosol] => ADP [cytosol] + H+ [cytosol] + Phosphate [cytosol] + Zinc [periplasm]. Zinc (Zn+2) ABC transporter, efflux (periplasm) (EC 3.6.3.5), encoded by WP_011633217.1.
- Zinc [periplasm] => Zinc [cytosol]. Zinc transport in via permease (no H+), encoded by WP_011633582.1.
- Zinc [cytosol] + H+ [periplasm] => H+ [cytosol] + Zinc [periplasm]. Zinc (Zn+2) transport out via proton antiport (periplasm), encoded by WP_011634359.1 or WP_082211271.1.

Genes: WP_011633217.1, WP_011634359.1, WP_082211271.1, WP_011633582.1, WP_011633152.1, WP_011633200.1, WP_011633640.1, WP_011634207.1, WP_011634206.1, WP_011633443.1, WP_011633602.1, WP_011635262.1, WP_011634104.1, WP_011634105.1, WP_011634106.1, WP_011634108.1, WP_011634060.1